# Cytoskeleton organisation > microfilament network

Organism: Saccharum spontaneum
Source: MapMan bin assignment (PLAZA 5.0)

Cytoskeleton organisation > microfilament network > actin filament protein (31):
Sspon.01G0031940-2P, Sspon.01G0031940-1A, Sspon.05G0018830-3P, Sspon.01G0021190-3C, Sspon.07G0016040-1A, Sspon.05G0018830-3C, Sspon.05G0018830-4D, Sspon.07G0016040-1P, Sspon.03G0029260-3D, Sspon.07G0007050-4D, Sspon.01G0031940-2B, Sspon.05G0018830-2P, Sspon.07G0007050-2B, Sspon.05G0018830-4P, Sspon.03G0029260-1B, Sspon.01G0021190-4D, Sspon.03G0029260-2C, Sspon.07G0016040-2P, Sspon.01G0027140-2C, Sspon.07G0007050-1P, Sspon.07G0007050-1A, Sspon.01G0027140-1P, Sspon.07G0016040-2B, Sspon.01G0021190-1A, Sspon.01G0031940-3D,
Sspon.01G0021190-2B, Sspon.01G0031940-1P, Sspon.05G0018830-2B, Sspon.01G0027140-1A, Sspon.05G0018830-1A, Sspon.05G0018830-1P

Cytoskeleton organisation > microfilament network > actin polymerisation (190):
BRICK1, Sspon.01G0002550-2D, Sspon.01G0005750-1A, Sspon.01G0005750-1P, Sspon.01G0005750-2B, Sspon.01G0005750-3D, Sspon.01G0014470-1A, Sspon.01G0014470-1T, Sspon.01G0014470-2B, Sspon.01G0014470-3C, Sspon.01G0014470-4D, Sspon.01G0020830-1A, Sspon.01G0020830-2C, Sspon.01G0029430-1A, Sspon.01G0029430-1P, Sspon.01G0029430-2C, Sspon.01G0029430-2P, Sspon.01G0029430-3D, Sspon.01G0031270-1A, Sspon.01G0031270-2B, Sspon.01G0031270-3D, Sspon.01G0031280-1A, Sspon.01G0031280-1P, Sspon.01G0031280-2B, Sspon.01G0031280-3D,
Sspon.01G0037090-1B, Sspon.01G0037090-2C, Sspon.01G0037090-3D, Sspon.01G0038680-1B, Sspon.01G0038680-2D, Sspon.01G0039920-1B, Sspon.01G0039920-2C, Sspon.01G0044330-1B, Sspon.01G0044330-2D, Sspon.01G0048200-1B, Sspon.01G0052090-1C, Sspon.01G0052090-1P, Sspon.01G0052950-1C, Sspon.01G0052990-1C, Sspon.01G0052990-1P, Sspon.01G0052990-2D, Sspon.01G0053920-1C, Sspon.01G0053920-2D, Sspon.01G0063270-1D, Sspon.01G0063270-1P, Sspon.01G0063270-2P, Sspon.01G0063270-3P, Sspon.02G0001250-1A, Sspon.02G0001250-2D, Sspon.02G0004170-1A,
Sspon.02G0004170-2C, Sspon.02G0006260-1A, Sspon.02G0006260-2D, Sspon.02G0010050-1A, Sspon.02G0010050-1P, Sspon.02G0010050-1T, Sspon.02G0019460-1A, Sspon.02G0029480-1A, Sspon.02G0029490-1A, Sspon.02G0034410-1B, Sspon.02G0034410-2C, Sspon.02G0035200-1B, Sspon.02G0035200-1P, Sspon.02G0035200-2C, Sspon.02G0035200-3D, Sspon.02G0035780-1B, Sspon.02G0035780-2D, Sspon.02G0041730-1B, Sspon.02G0041730-2D, Sspon.02G0046330-1C, Sspon.02G0046330-2D, Sspon.02G0046350-1C, Sspon.02G0046530-1C, Sspon.02G0046530-2D, Sspon.03G0006040-1A,
Sspon.03G0006040-2D, Sspon.03G0006840-1A, Sspon.03G0006840-2B, Sspon.03G0006840-3C, Sspon.03G0006850-3D, Sspon.03G0011030-1A, Sspon.03G0011030-2B, Sspon.03G0011030-3C, Sspon.03G0011030-4D, Sspon.03G0025140-1A, Sspon.03G0025140-2B, Sspon.03G0025140-3D, Sspon.03G0026510-1B, Sspon.03G0026510-1P, Sspon.03G0026510-2D, Sspon.03G0027920-1B, Sspon.03G0027920-2D, Sspon.03G0028780-1B, Sspon.03G0028780-2C, Sspon.03G0028780-3D, Sspon.03G0033400-1B, Sspon.03G0038820-1C, Sspon.03G0042280-1C, Sspon.04G0001620-1A, Sspon.04G0001620-1P,
Sspon.04G0001620-3D, Sspon.04G0003870-4D, Sspon.04G0003890-1A, Sspon.04G0009000-1A, Sspon.04G0009000-2B, Sspon.04G0009000-3C, Sspon.04G0009000-4D, Sspon.04G0009460-1A, Sspon.04G0009460-1P, Sspon.04G0009460-2B, Sspon.04G0009460-3C, Sspon.04G0009460-4D, Sspon.04G0014540-1A, Sspon.04G0014540-2B, Sspon.04G0014540-3C, Sspon.04G0014540-4D, Sspon.04G0017780-1A, Sspon.04G0017780-1T, Sspon.04G0017780-2B, Sspon.04G0017780-3C, Sspon.04G0017780-4D, Sspon.04G0021480-1B, Sspon.04G0021500-1P, Sspon.04G0022030-1B, Sspon.04G0022030-2C,
Sspon.04G0022910-1B, Sspon.04G0022910-2D, Sspon.04G0023830-1B, Sspon.04G0023830-2C, Sspon.04G0023830-3D, Sspon.04G0030700-1C, Sspon.04G0030700-2D, Sspon.04G0030720-1C, Sspon.04G0030720-2D, Sspon.05G0009840-1A, Sspon.05G0009840-2B, Sspon.05G0009840-3C, Sspon.05G0009840-4D, Sspon.05G0015460-1A, Sspon.05G0015460-2B, Sspon.05G0015460-3D, Sspon.05G0024010-1B, Sspon.05G0024010-2C, Sspon.05G0024610-1B, Sspon.05G0024610-2C, Sspon.05G0024610-3D, Sspon.06G0005350-1A, Sspon.06G0005350-2C, Sspon.06G0005350-3D, Sspon.06G0012190-1A,
Sspon.06G0012190-2B, Sspon.06G0012190-3C, Sspon.06G0012190-4D, Sspon.06G0015620-1A, Sspon.06G0015620-2B, Sspon.06G0015620-3D, Sspon.06G0021630-1B, Sspon.06G0021630-2C, Sspon.06G0021630-3D, Sspon.06G0028960-1C, Sspon.06G0029250-2D, Sspon.07G0001100-1A, Sspon.07G0001100-2B, Sspon.07G0001100-3C, Sspon.07G0010510-1A, Sspon.07G0012760-1A, Sspon.07G0012760-2B, Sspon.07G0012760-3C, Sspon.07G0012760-4D, Sspon.07G0015420-1A, Sspon.07G0016330-1A, Sspon.07G0016330-1P, Sspon.07G0016330-2B, Sspon.07G0016330-3C, Sspon.07G0017190-1A,
Sspon.07G0017190-2B, Sspon.07G0017190-4D, Sspon.07G0026130-1B, Sspon.07G0027190-1B, Sspon.07G0030350-1C, Sspon.07G0033460-1C, Sspon.07G0033460-2D, Sspon.08G0004460-1A, Sspon.08G0004460-2B, Sspon.08G0004460-3C, Sspon.08G0004520-1A, Sspon.08G0014800-1A, Sspon.08G0014800-1P, Sspon.08G0014800-2B, Sspon.08G0014800-3D

Cytoskeleton organisation > microfilament network > actin organisation (22):
Sspon.01G0010420-1A, Sspon.01G0010420-2B, Sspon.01G0010420-3C, Sspon.01G0010420-4D, Sspon.01G0027500-1A, Sspon.02G0002330-1A, Sspon.02G0002330-1P, Sspon.02G0002330-2B, Sspon.02G0002330-3C, Sspon.03G0004110-1A, Sspon.03G0004110-2C, Sspon.03G0004110-3D, Sspon.05G0017570-1A, Sspon.05G0017570-2B, Sspon.05G0035220-2D, Sspon.06G0005410-1A, Sspon.06G0005410-2B, Sspon.06G0005410-3C, Sspon.07G0019690-1A, Sspon.07G0019690-1T, Sspon.07G0019690-2C, Sspon.07G0019690-3D

Cytoskeleton organisation > microfilament network > myosin microfilament-based motor protein activities (63):
Sspon.01G0003150-1P Sspon.01G0006760-1A Sspon.01G0006760-1P Sspon.01G0006760-2B Sspon.01G0006760-3C Sspon.01G0017880-1A Sspon.01G0017880-1P Sspon.01G0017880-2B Sspon.01G0017880-2P Sspon.01G0017880-3C Sspon.01G0017880-4D Sspon.01G0019940-1A Sspon.01G0019940-2D Sspon.01G0026760-1A Sspon.01G0026760-2B Sspon.01G0026760-3C Sspon.01G0026760-4D Sspon.01G0033770-1P Sspon.01G0035170-1B Sspon.01G0035170-2D Sspon.01G0048530-1B Sspon.01G0048530-2D Sspon.01G0061540-1D Sspon.02G0005300-1A Sspon.02G0005300-3D
Sspon.02G0008210-1A Sspon.02G0008210-2D Sspon.03G0012540-2B Sspon.03G0019760-1A Sspon.03G0019760-2B Sspon.03G0019760-3D Sspon.03G0030650-1B Sspon.03G0030650-1P Sspon.03G0030650-2C Sspon.03G0041080-1C Sspon.04G0000580-1P Sspon.04G0000580-2D Sspon.04G0000590-2D Sspon.04G0002310-1A Sspon.04G0002310-2C Sspon.05G0003690-1A Sspon.05G0013650-1A Sspon.05G0013650-1P Sspon.05G0013650-2B Sspon.05G0013650-3C Sspon.05G0013650-4D Sspon.06G0010100-1A Sspon.06G0010100-2C Sspon.07G0005510-1A Sspon.07G0005510-1P
Sspon.07G0005510-2C Sspon.07G0017780-1A Sspon.07G0017780-2B Sspon.07G0017780-4D Sspon.07G0017860-1A Sspon.07G0017890-1A Sspon.07G0025060-1B Sspon.07G0025060-2D Sspon.08G0011100-1A Sspon.08G0011100-1P Sspon.08G0011100-2B Sspon.08G0011100-3C Sspon.08G0025160-1C

Cytoskeleton organisation > microfilament network > actin-membrane compartment interaction (43):
- Sspon.03G0003200-1P
- Sspon.02G0000390-1T
- Sspon.03G0021620-3C
- Sspon.07G0012030-3D
- Sspon.01G0023980-1A
- Sspon.03G0042320-1C
- Sspon.07G0006060-3C
- Sspon.07G0006060-1A
- Sspon.01G0023980-2C
- Sspon.02G0030670-3C
- Sspon.02G0000390-2B
- Sspon.03G0021620-1A
- Sspon.03G0007360-3D
- Sspon.03G0021620-4D
- Sspon.03G0036170-2D
- Sspon.03G0021620-1P
- Sspon.02G0001460-1A
- Sspon.01G0043270-2D
- Sspon.03G0007360-1A
- Sspon.02G0000390-1A
- Sspon.03G0021610-2B
- Sspon.02G0001460-3C
- Sspon.03G0003200-1A
- Sspon.03G0003200-2C
- Sspon.07G0026970-1P
- Sspon.03G0036170-1B
- Sspon.02G0030670-1T
- Sspon.07G0006060-2B
- Sspon.07G0026970-2C
- Sspon.07G0012030-2P
- Sspon.07G0012030-1A
- Sspon.02G0030670-4D
- Sspon.03G0021620-2B
- Sspon.01G0023980-3D
- Sspon.02G0030670-1A
- Sspon.07G0026970-1B
- Sspon.02G0001460-2B
- Sspon.01G0018210-1A
- Sspon.03G0003200-3D
- Sspon.03G0007360-2B
- Sspon.07G0012030-1P
- Sspon.01G0045980-1B
- Sspon.01G0043270-1B

Identifier: 20.2
Parent bin: Cytoskeleton organisation
Child terms with annotated genes: Cytoskeleton organisation > microfilament network > actin filament protein (31); Cytoskeleton organisation > microfilament network > actin polymerisation (190); Cytoskeleton organisation > microfilament network > actin organisation (22); Cytoskeleton organisation > microfilament network > myosin microfilament-based motor protein activities (63); Cytoskeleton organisation > microfilament network > actin-membrane compartment interaction (43)
